# Proteasome - Camelus ferus (Wild Bactrian camel)
KEGG pathway cfr03050
Organism: Camelus ferus (Wild Bactrian camel) (Eukaryotes > Animals > Mammals > Artiodactyla)
Projected from a reference pathway through KEGG orthologs, so not all of it need apply to this organism.
Class: Genetic Information Processing > Folding, sorting and degradation

Genes
- 102513698: LOW QUALITY PROTEIN: proteasome subunit alpha type-1-like [K02725; EC 3.4.25.1]
- PSMA1 (102521944): proteasome subunit alpha type-1 [K02725; EC 3.4.25.1]
- PSMA2 (102505753): proteasome subunit alpha type-2 [K02726; EC 3.4.25.1]
- PSMA3 (102509508): proteasome subunit alpha type-3 [K02727; EC 3.4.25.1]
- PSMA4 (102517648): proteasome subunit alpha type-4 [K02728; EC 3.4.25.1]
- PSMA5 (102523817): proteasome subunit alpha type-5 isoform X1 [K02729; EC 3.4.25.1]
- PSMA6 (102516292): proteasome subunit alpha type-6 [K02730; EC 3.4.25.1]
- PSMA7 (102504963): proteasome subunit alpha type-7 isoform X1 [K02731; EC 3.4.25.1]
- PSMA8 (102506822): proteasome subunit alpha-type 8 [K02731; EC 3.4.25.1]
- PSMB1 (102523305): proteasome subunit beta type-1 [K02732; EC 3.4.25.1]
- PSMB10 (102515419): proteasome subunit beta type-10 isoform X1 [K02733; EC 3.4.25.1]
- PSMB2 (102512214): proteasome subunit beta type-2 [K02734; EC 3.4.25.1]
- PSMB3 (102504556): proteasome subunit beta type-3 [K02735; EC 3.4.25.1]
- PSMB4 (102519021): proteasome subunit beta type-4 [K02736; EC 3.4.25.1]
- PSMB5 (102517423): proteasome subunit beta type-5 [K02737; EC 3.4.25.1]
- PSMB6 (102521312): proteasome subunit beta type-6 isoform X1 [K02738; EC 3.4.25.1]
- PSMB7 (102518943): proteasome subunit beta type-7 isoform X1 [K02739; EC 3.4.25.1]
- PSMB8 (102519631): proteasome subunit beta type-8 [K02740; EC 3.4.25.1]
- PSMB9 (102519869): proteasome subunit beta type-9 [K02741; EC 3.4.25.1]
- PSMD2 (116656643): 26S proteasome non-ATPase regulatory subunit 2 [K03028]
- PSMD4 (102516967): 26S proteasome non-ATPase regulatory subunit 4 isoform X2 [K03029]
- PSMD14 (102517910): 26S proteasome non-ATPase regulatory subunit 14 [K03030]
- PSMD8 (102515414): 26S proteasome non-ATPase regulatory subunit 8 [K03031]
- 102517207: LOW QUALITY PROTEIN: 26S proteasome non-ATPase regulatory subunit 8-like [K03031]
- PSMD1 (102520605): 26S proteasome non-ATPase regulatory subunit 1 isoform X1 [K03032]
- PSMD3 (102516065): 26S proteasome non-ATPase regulatory subunit 3 [K03033]
- PSMD12 (102521709): 26S proteasome non-ATPase regulatory subunit 12 [K03035]
- PSMD11 (102513989): 26S proteasome non-ATPase regulatory subunit 11 [K03036]
- PSMD6 (102510119): 26S proteasome non-ATPase regulatory subunit 6 [K03037]
- PSMD7 (102513652): 26S proteasome non-ATPase regulatory subunit 7 [K03038]
- PSMD13 (102509607): 26S proteasome non-ATPase regulatory subunit 13 isoform X2 [K03039]
- PSMC2 (102513574): 26S proteasome regulatory subunit 7 [K03061]
- PSMC1 (102519658): 26S proteasome regulatory subunit 4 [K03062]
- PSMC4 (102504898): 26S proteasome regulatory subunit 6B [K03063]
- PSMC6 (102508776): 26S proteasome regulatory subunit 10B isoform X1 [K03064]
- PSMC3 (102506679): 26S proteasome regulatory subunit 6A isoform X1 [K03065]
- PSMC5 (102517432): 26S proteasome regulatory subunit 8 isoform X1 [K03066]
- IFNG (102504614): interferon gamma [K04687]
- ADRM1 (102504204): proteasomal ubiquitin receptor ADRM1 isoform X1 [K06691]
- PSMD9 (102523988): 26S proteasome non-ATPase regulatory subunit 9 isoform X2 [K06693]
- PSME1 (102505818): proteasome activator subunit 1 (PA28 alpha) [K06696]
- 102509934: proteasome activator subunit 2 (PA28 beta) [K06697]
- PSME2 (102519662): proteasome activator subunit 2 (PA28 beta) [K06697]
- PSME3 (102515295): proteasome activator complex subunit 3 [K06698]
- 102524056: LOW QUALITY PROTEIN: proteasome activator complex subunit 3-like [K06698]
- 116658678: proteasome activator complex subunit 3-like [K06698]
- PSME4 (102518701): proteasome activator subunit 4 [K06699]
- PSMF1 (102512092): proteasome inhibitor PI31 subunit [K06700]
- SEM1 (102517349): 26S proteasome complex subunit SEM1 [K10881]
- PSMB11 (102523616): proteasome subunit beta type-11 [K11598; EC 3.4.25.1]
- POMP (102508896): proteasome maturation protein [K11599]
